CDP-diacylglycerol biosynthesis in Allopusillimonas soli

Class: Phospholipid metabolism. Proteins placed by automatic annotation (unreviewed entries).

Sub-pathway: CDP-diacylglycerol from sn-glycerol 3-phosphate
Step 3 of 3: phosphatidate cytidylyltransferase (EC 2.7.7.41). Genes: H0A68_07345 (A0A853F7V3)
  a 1,2-diacyl-sn-glycero-3-phosphate + CTP + H(+) = a CDP-1,2-diacyl-sn-glycerol + diphosphate [RHEA:16229]
